GDP-mannose biosynthesis in Schizocladia ischiensis
Subsystem of phaeogem Schizocladia ischiensis, a genome-scale metabolic model of Schizocladia ischiensis. It holds 3 reactions and 11 genes.

- α-D-glucose 6-phosphate <=> β-D-fructofuranose 6-phosphate in the cytosol. beta-D-Glucose 6-phosphate ketol-isomerase, encoded by (S_ischiensis_contig13_2923_1) or (S_ischiensis_contig10_1363_1) or (S_ischiensis_contig31_9927_1 and S_ischiensis_contig31_9928_1) or (S_ischiensis_contig31_9927_1).
- D-mannopyranose 6-phosphate <=> β-D-fructofuranose 6-phosphate in the cytosol. D-mannose-6-phosphate aldose-ketose-isomerase, encoded by (S_ischiensis_contig14_3287_1 and S_ischiensis_contig14_3286_1 and S_ischiensis_contig32_10126_1) or (S_ischiensis_contig14_3286_1) or (S_ischiensis_contig14_3287_1) or (S_ischiensis_contig32_10126_1) or (S_ischiensis_contig11_2386_1).
- α-D-mannose 1-phosphate <=> D-mannopyranose 6-phosphate in the cytosol. D-Mannose 6-phosphate 1,6-phosphomutase, encoded by (S_ischiensis_contig85_20164_1) or (S_ischiensis_contig64_17280_1) or (S_ischiensis_contig36_10963_1).